# Chlorocyclohexane and chlorobenzene degradation - Brachybacterium faecium
KEGG pathway bfa00361
Organism: Brachybacterium faecium (Prokaryotes > Bacteria > Actinomycetota > Brachybacterium)
Genes are placed on KEGG's reference pathway by orthology. The organism may not use every step.
Class: Metabolism > Xenobiotics biodegradation and metabolism

[Reactions]
  2,5-Dichloro-carboxymethylenebut-2-en-4-olide => 2,5-Dichloro-4-oxohex-2-enedioate. 2,5-Dichloro-carboxymethylenebut-2-en-4-olide + H2O <=> 2,5-Dichloro-4-oxohex-2-enedioate (R06835, EC 3.1.1.45). Catalysed by carboxymethylenebutenolidase: Bfae_24560.
  cis-2-Chloro-4-carboxymethylenebut-2-en-1,4-olide => 2-Chloromaleylacetate. cis-2-Chloro-4-carboxymethylenebut-2-en-1,4-olide + H2O <=> 2-Chloromaleylacetate (R05511, EC 3.1.1.45). Catalysed by carboxymethylenebutenolidase: Bfae_24560.
  trans-4-Carboxymethylenebut-2-en-4-olide => 2-Maleylacetate. trans-4-Carboxymethylenebut-2-en-4-olide + H2O <=> 2-Maleylacetate (R06838, EC 3.1.1.45). Catalysed by carboxymethylenebutenolidase: Bfae_24560.
  cis-4-Carboxymethylenebut-2-en-4-olide => 2-Maleylacetate. cis-4-Carboxymethylenebut-2-en-4-olide + H2O <=> 2-Maleylacetate (R03893, EC 3.1.1.45). Catalysed by carboxymethylenebutenolidase: Bfae_24560.
  Protoanemonin => cis-Acetylacrylate. Protoanemonin + H2O <=> cis-Acetylacrylate (R05510, EC 3.1.1.45). Catalysed by carboxymethylenebutenolidase: Bfae_24560.
  2,3,5-Trichlorodienelactone => 2,3,5-Trichloromaleylacetate. 2,3,5-Trichlorodienelactone + H2O <=> 2,3,5-Trichloromaleylacetate (R09136, EC 3.1.1.45). Catalysed by carboxymethylenebutenolidase: Bfae_24560.
